Organism: Cannabis sativa subsp. indica

Inferred computationally, by protein orthology, from the curated rice pathway; names of forms and residue numbers follow that pathway's proteins.

Steps:

Step 1: pantoyl lactone+beta-alanine->pantothenate
Equation: pantoyl lactone + b-Ala => PanK
Takes place in: cytosol
Catalyst: PK24253.1, pantoate-beta-alanine ligase activity (EC 6.3.2.1)
Where:
  pantoyl lactone = (R)-pantolactone
  b-Ala = beta-alanine zwitterion
  PanK = (R)-pantothenate
Leads on, in another pathway, to: Pantothenate kinase

Participating genes (1): PK24253.1

These steps make up the pathway: Pantothenate biosynthesis III
Plant Reactome R-CSK-1119568; GO: pantothenate biosynthetic process (GO:0015940)

Part of: Cofactor biosyntheses